Benzoate degradation - Rufibacter radiotolerans
KEGG pathway ruf00362
Organism: Rufibacter radiotolerans (Prokaryotes > Bacteria > Bacteroidota > Rufibacter)
The steps and any description are KEGG's general ones. This genome's genes are matched to them by orthology.
Only part of this genome's gene assignments is listed here.
Class: Metabolism > Xenobiotics biodegradation and metabolism

[Reactions]
- Catechol => 2-Hydroxymuconate semialdehyde. Catechol + Oxygen <=> 2-Hydroxymuconate semialdehyde (R00816, EC 1.13.11.2). Catalysed by catechol 2,3-dioxygenase: TH63_03695.
- 2-Hydroxymuconate semialdehyde => 2-Hydroxymuconate. 2-Hydroxymuconate semialdehyde + NAD+ + H2O <=> 2-Hydroxymuconate + NADH + H+ (R02762, EC 1.2.1.85). Catalysed by aminomuconate-semialdehyde/2-hydroxymuconate-6-semialdehyde dehydrogenase: TH63_16330.
- 3-Oxoadipyl-CoA => Succinyl-CoA + Acetyl-CoA. Succinyl-CoA + Acetyl-CoA <=> CoA + 3-Oxoadipyl-CoA (R00829, EC 2.3.1.16, 2.3.1.174). Catalysed by acetyl-CoA acyltransferase: TH63_19330; 3-oxoadipyl-CoA thiolase: TH63_08010.
- 3-Hydroxypimeloyl-CoA => 3-Oxopimeloyl-CoA. 3-Hydroxypimeloyl-CoA + NAD+ <=> 3-Oxopimeloyl-CoA + NADH + H+ (R05305, EC 1.1.1.35). Catalysed by 3-hydroxyacyl-CoA dehydrogenase: TH63_19325.
- 3-Oxopimeloyl-CoA => Glutaryl-CoA. 3-Oxopimeloyl-CoA + CoA <=> Glutaryl-CoA + Acetyl-CoA (R05586, EC 2.3.1.16). Catalysed by acetyl-CoA acyltransferase: TH63_19330.
- Glutaryl-CoA => Crotonoyl-CoA. Glutaryl-CoA + Electron-transferring flavoprotein <=> Crotonoyl-CoA + Reduced electron-transferring flavoprotein + CO2 (R02488, EC 1.3.8.6). Catalysed by glutaryl-CoA dehydrogenase: TH63_02150.
- (S)-3-Hydroxybutanoyl-CoA => Acetoacetyl-CoA. (S)-3-Hydroxybutanoyl-CoA + NADP+ <=> Acetoacetyl-CoA + NADPH + H+ (R01976, EC 1.1.1.157). Catalysed by 3-hydroxybutyryl-CoA dehydrogenase: TH63_06960, TH63_08015.
- Acetoacetyl-CoA => Acetyl-CoA. 2 Acetyl-CoA <=> CoA + Acetoacetyl-CoA (R00238, EC 2.3.1.16, 2.3.1.9). Catalysed by acetyl-CoA C-acetyltransferase: TH63_09525; acetyl-CoA acyltransferase: TH63_19330.
- 3-Sulfocatechol => 2-Hydroxymuconate. 3-Sulfocatechol + Oxygen + H2O <=> 2-Hydroxymuconate + Sulfite (R07795, EC 1.13.11.2). Catalysed by catechol 2,3-dioxygenase: TH63_03695.
